FOXO-mediated transcription

Organism: Danio rerio
Source: Reactome R-DRE-9614085

Inferred computationally, by protein orthology, from the curated human pathway; names of forms and residue numbers follow that pathway's proteins.

Evidence (PubMed): 18391970, 15137936, 23325358

Part of: Generic Transcription Pathway
Contains the pathways:
- Regulation of FOXO transcriptional activity by acetylation
- FOXO-mediated transcription of cell cycle genes
- Regulation of localization of FOXO transcription factors
- FOXO-mediated transcription of oxidative stress, metabolic and neuronal genes

Members (sub-pathways included) (17): E7F8W3, akt2, akt3b, atxn3, foxg1a, foxo1a, foxo3b, foxo4, foxo6b, kat2b, sirt3, ywhaba, ywhabb, ywhag1, ywhag2, ywhaqa, ywhaqb